One subsystem of EMBL GEMs Marinovum algicola DG 898, a genome-scale metabolic model of Marinovum algicola DG 898: 11 reactions and 14 genes.
The model file names no subsystems; reactions are grouped by the subsystem or pathway that their identifiers have in BiGG, VMH, KEGG or MetaCyc, so a group may be only a fragment of its pathway.

1. Oxoglutarate dehydrogenase (dihydrolipoamide S-succinyltransferase), EC 2.3.1.61
   Coenzyme A + S Succinyldihydrolipoamide => Succinyl-CoA + Dihydrolipoamide  (cytosol)
   Genes: WP_048532706.1

2. Succinyl-CoA synthetase (ADP-forming), EC 6.2.1.5
   ATP + Coenzyme A + Succinate <=> ADP + Phosphate + Succinyl-CoA  (cytosol)
   Genes: sucC [WP_048532700_1] and WP_048532702.1

3. Fumarase, EC 4.2.1.2
   Fumarate + H2O <=> L-Malate  (cytosol)
   Genes: fumC [WP_048531910_1]

4. Malate dehydrogenase, EC 1.1.1.37
   L-Malate + Nicotinamide adenine dinucleotide <=> H+ + Nicotinamide adenine dinucleotide - reduced + Oxaloacetate  (cytosol)
   Genes: mdh [WP_048532699_1]

5. Citrate synthase, EC 2.3.3.3
   Acetyl-CoA + H2O + Oxaloacetate => Citrate + Coenzyme A + H+  (cytosol)
   Genes: WP_048529002.1 or WP_048533309.1 or gltA [WP_048533809_1]

6. Aconitase, EC 4.2.1.3
   Citrate <=> Isocitrate  (cytosol)
   Genes: acnA [WP_048531054_1]

7. Aconitase (half-reaction B, Isocitrate hydro-lyase), EC 4.2.1.3
   Cis-Aconitate + H2O <=> Isocitrate  (cytosol)
   Genes: acnA [WP_048531054_1]

8. Isocitrate dehydrogenase (NADP), EC 1.1.1.42
   Isocitrate + Nicotinamide adenine dinucleotide phosphate <=> 2-Oxoglutarate + CO2 + Nicotinamide adenine dinucleotide phosphate - reduced  (cytosol)
   Genes: WP_048528926.1 or WP_048531918.1

9. 2-Oxogluterate dehydrogenase, EC 2.3.1.61
   2-Oxoglutarate + Coenzyme A + Nicotinamide adenine dinucleotide => CO2 + Nicotinamide adenine dinucleotide - reduced + Succinyl-CoA  (cytosol)
   Genes: WP_048530540.1 and BMW90_RS09595 [WP_048532704_1] and WP_048532706.1

10. Aconitase (half-reaction A, Citrate hydro-lyase), EC 4.2.1.3
   Citrate <=> Cis-Aconitate + H2O  (cytosol)
   Genes: acnA [WP_048531054_1]

11. Succinate dehydrogenase, EC 1.3.5.1
   Flavin adenine dinucleotide reduced + Fumarate => Flavin adenine dinucleotide oxidized + Succinate  (cytosol)
   Genes: WP_048530111.1

Subsystem: Citric Acid Cycle